Phosphatidylglycerol biosynthesis in Acetobacter pasteurianus NBRC 3278

Class: Phospholipid metabolism. Proteins placed by automatic annotation (unreviewed entries).

Sub-pathway: phosphatidylglycerol from CDP-diacylglycerol
Step 2 of 2: phosphatidylglycerophosphatase (EC 3.1.3.27). Genes: pgpA (NBRC3278_1147, A0A401X2L6)
  a 1,2-diacyl-sn-glycero-3-phospho-(1'-sn-glycero-3'-phosphate) + H2O = a 1,2-diacyl-sn-glycero-3-phospho-(1'-sn-glycerol) + phosphate [RHEA:33751]
